Organism: Selaginella moellendorffii
Source: MapMan bin assignment (PLAZA 5.0)

Genes assigned to this bin (1):
- SMO269G0016

MapMan bin: Amino acid metabolism > biosynthesis > glutamate family > arginine and ornithine transporter
Identifier: 4.1.1.3
Parent bin: Amino acid metabolism > biosynthesis > glutamate family
